Pathway: RNA degradation - Shigella sonnei Ss046
KEGG pathway ssn03018
Organism: Shigella sonnei Ss046 (Prokaryotes > Bacteria > Enterobacteria > Shigella)
Projected from a reference pathway through KEGG orthologs, so not all of it need apply to this organism.
Class: Genetic Information Processing > Folding, sorting and degradation

Genes:
ygdP (SSON_2987): putative invasion protein [K08311; EC 3.6.1.-]
rne (SSON_1104): RNase E [K08300; EC 3.1.26.12]
rhlB (SSON_3951): putative ATP-dependent RNA helicase [K03732; EC 5.6.2.7]
eno (SSON_2936): enolase [K01689; EC 4.2.1.11]
pnp (SSON_3310): polynucleotide phosphorylase [K00962; EC 2.7.7.8]
rhlE (SSON_0776): putative ATP-dependent RNA helicase [K11927; EC 5.6.2.7]
vacB (SSON_4364): putative enzyme [K12573; EC 3.1.13.1]
deaD (SSON_3308): inducible ATP-independent RNA helicase [K05592; EC 5.6.2.7]
recQ (SSON_3996): ATP-dependent DNA helicase [K03654; EC 5.6.2.4]
SSON_3677: conserved hypothetical protein [K03654; EC 5.6.2.4]
rho (SSON_3954): transcription termination factor Rho; polarity suppressor [K03628]
pfkA (SSON_4085): 6-phosphofructokinase I [K00850; EC 2.7.1.11]
dnaK (SSON_0014): chaperone Hsp70 [K04043]
mopA (SSON_4326): GroEL [K04077; EC 5.6.1.7]
hfq (SSON_4357): host factor I for bacteriophage Q beta replication, a growth-related protein [K03666]
ppk (SSON_2583): polyphosphate kinase [K00937; EC 2.7.4.1]
pcnB (SSON_0155): poly(A) polymerase I [K00970; EC 2.7.7.19]
